NAD biosynthesis in Paraclostridium bifermentans DSM 14991

Genome GCF_019916025.1 (Clostridia); 5 of 9 orthologous groups present.

- PncB, Nicotinate phosphoribosyltransferase (COG1488; EC 6.3.4.21): KXZ80_RS00940 (WP_021434223.1, 476 aa)
  5-phospho-alpha-D-ribose 1-diphosphate + nicotinate + ATP + H2O = nicotinate beta-D-ribonucleotide + ADP + phosphate + diphosphate
- NadD, Nicotinate mononucleotide adenylyltransferase (COG1057; EC 2.7.7.18): KXZ80_RS03265 (WP_035114801.1, 207 aa)
  nicotinate beta-D-ribonucleotide + ATP + H(+) = deamido-NAD(+) + diphosphate
- NadE, NAD+ synthase (COG0171; EC 6.3.1.5): KXZ80_RS13690 (WP_021431773.1, 251 aa)
  deamido-NAD(+) + NH4(+) + ATP = AMP + diphosphate + NAD(+) + H(+)
- PncC, Nicotinamide mononucleotide deamidase (COG1546; EC 3.5.1.42): KXZ80_RS06000 (WP_021432550.1, 410 aa)
  beta-nicotinamide D-ribonucleotide + H2O = nicotinate beta-D-ribonucleotide + NH4(+)
- NadR3, Ribosylnicotinamide kinase (COG3172; EC 2.7.1.22): KXZ80_RS14325 (WP_021431670.1, 198 aa)
  beta-nicotinamide D-riboside + ATP = beta-nicotinamide D-ribonucleotide + ADP + H(+)
Not found in this genome: NadB (COG0029), NadA (COG0379), NadC (COG0157), NadR (COG1056)
